Sphingolipid metabolism in Aotus nancymaae

Class: Lipid metabolism. Proteins placed by automatic annotation (unreviewed entries).

Member: ceramide glucosyltransferase (EC 2.4.1.80). Genes: ENSANAG00000027125.1 (A0A2K5DCC8)
  an N-acylsphing-4-enine + UDP-alpha-D-glucose = a beta-D-glucosyl-(1<->1')-N-acylsphing-4-enine + UDP + H(+) [RHEA:12088]
  UDP-alpha-D-xylose + an N-acylsphing-4-enine = a beta-D-xylosyl-(1<->1')-N-acylsphing-4-enine + UDP + H(+) [RHEA:70243]
  N-(9Z-octadecenoyl)-sphing-4-enine + UDP-alpha-D-xylose = beta-D-xylosyl-(1<->1')-N-(9Z-octadecenoyl)-sphing-4-enine + UDP + H(+) [RHEA:70247]
Member: ceramide glucosyltransferase (EC 2.4.1.80). Genes: ENSANAG00000027125.1 (A0A2K5DCE1)
  an N-acylsphing-4-enine + UDP-alpha-D-glucose = a beta-D-glucosyl-(1<->1')-N-acylsphing-4-enine + UDP + H(+) [RHEA:12088]
  N-(9Z-octadecenoyl)-sphing-4-enine + UDP-alpha-D-xylose = beta-D-xylosyl-(1<->1')-N-(9Z-octadecenoyl)-sphing-4-enine + UDP + H(+) [RHEA:70247]
  UDP-alpha-D-xylose + an N-acylsphing-4-enine = a beta-D-xylosyl-(1<->1')-N-acylsphing-4-enine + UDP + H(+) [RHEA:70243]
Member: sphingomyelin phosphodiesterase (EC 3.1.4.12). Genes: ENSANAG00000037427.1 (A0A2K5F3V9)
  a sphingomyelin + H2O = phosphocholine + an N-acylsphing-4-enine + H(+) [RHEA:19253]
  an N-(acyl)-sphingosylphosphocholine + H2O = an N-acyl-sphingoid base + phosphocholine + H(+) [RHEA:45300]
  1-hexadecanoyl-sn-glycero-3-phosphocholine + H2O = 1-hexadecanoyl-sn-glycerol + phosphocholine + H(+) [RHEA:41119]
  1-O-octadecyl-sn-glycero-3-phosphocholine + H2O = 1-O-octadecyl-sn-glycerol + phosphocholine + H(+) [RHEA:39923]
  a sphingosylphosphocholine + H2O = a sphingoid base + phosphocholine + H(+) [RHEA:45296]
  N-(hexadecanoyl)-sphing-4-enine-1-phosphocholine + H2O = N-hexadecanoylsphing-4-enine + phosphocholine + H(+) [RHEA:45644]
  N-(tetracosanoyl)-sphing-4-enine-1-phosphocholine + H2O = N-tetracosanoyl-sphing-4-enine + phosphocholine + H(+) [RHEA:45324]
  N-(15Z-tetracosenoyl)sphing-4-enine-1-phosphocholine + H2O = N-(15Z-tetracosenoyl)-sphing-4-enine + phosphocholine + H(+) [RHEA:45320]
Member: ceramidase (EC 3.5.1.23). Genes: ENSANAG00000024432.1 (A0A2K5CWJ0), ENSANAG00000031758.1 (A0A2K5E3H7), ENSANAG00000037792.1 (A0A2K5F619)
  an N-acylsphing-4-enine + H2O = sphing-4-enine + a fatty acid [RHEA:20856]
  N-(9Z-octadecenoyl)-sphing-4-enine + H2O = sphing-4-enine + (9Z)-octadecenoate [RHEA:41299]
  an N-acylsphinganine + H2O = sphinganine + a fatty acid [RHEA:33551]
Member. Genes: ENSANAG00000027061.1 (A0A2K5DBX4), ENSANAG00000029649.1 (A0A2K5DS60), ENSANAG00000033014.1 (A0A2K5EBI5), ENSANAG00000034838.1 (A0A2K5EMN3), ENSANAG00000035562.1 (A0A2K5ES73)
  sphinganine + octadecanoyl-CoA = N-(octadecanoyl)-sphinganine + CoA + H(+) [RHEA:36547]
Other members. Genes: ENSANAG00000019578.1 (A0A2K5C3K2)
